Organism: Davidia involucrata
Source: MapMan bin assignment (PLAZA 5.0)

Genes assigned to this bin (2):
- Dinv24185
- Dinv09029

MapMan bin: Protein translocation > mitochondrion > outer mitochondrion membrane TOM translocation system > component OM64
Identifier: 23.2.1.7
Parent bin: Protein translocation > mitochondrion > outer mitochondrion membrane TOM translocation system
